A KEGG organism pathway
Organism: Anatilimnocola aggregata (Prokaryotes > Bacteria > Planctomycetota > Anatilimnocola)
Genes are placed on KEGG's reference pathway by orthology. The organism may not use every step.

Reaction sequence 1
1. Phosphoenolpyruvate + CO2 => Oxaloacetate. Orthophosphate + Oxaloacetate <=> H2O + Phosphoenolpyruvate + CO2 (R00345, EC 4.1.1.31). Catalysed by phosphoenolpyruvate carboxylase: ppc (ETAA8_29230).
2. Oxaloacetate => (S)-Malate. (S)-Malate + NAD+ <=> Oxaloacetate + NADH + H+ (R00342, EC 1.1.1.37). Catalysed by malate dehydrogenase: mdh_1 (ETAA8_20670).

Reaction sequence 2 (genes listed for only part of it)
1. CO2 + D-Ribulose 1,5-bisphosphate => 3-Phospho-D-glycerate. Reaction R00024. No gene is listed for this step.
2. 3-Phospho-D-glycerate => 3-Phospho-D-glyceroyl phosphate. ATP + 3-Phospho-D-glycerate <=> ADP + 3-Phospho-D-glyceroyl phosphate (R01512, EC 2.7.2.3). Catalysed by phosphoglycerate kinase: pgk_tpi (ETAA8_69100).
3. 3-Phospho-D-glyceroyl phosphate => D-Glyceraldehyde 3-phosphate. D-Glyceraldehyde 3-phosphate + Orthophosphate + NAD+ <=> 3-Phospho-D-glyceroyl phosphate + NADH + H+ (R01061, EC 1.2.1.12). Catalysed by glyceraldehyde 3-phosphate dehydrogenase (phosphorylating): gapA (ETAA8_38110).
4. D-Glyceraldehyde 3-phosphate <=> Glycerone phosphate (R01015, EC 5.3.1.1). Catalysed by triosephosphate isomerase (TIM): ETAA8_52580.
5. D-Glyceraldehyde 3-phosphate + Glycerone phosphate => D-Fructose 1,6-bisphosphate. D-Fructose 1,6-bisphosphate <=> Glycerone phosphate + D-Glyceraldehyde 3-phosphate (R01068, EC 4.1.2.13). Catalysed by fructose-bisphosphate aldolase, class II: fda (ETAA8_60100).
6. D-Fructose 1,6-bisphosphate => D-Fructose 6-phosphate. D-Fructose 1,6-bisphosphate + H2O <=> D-Fructose 6-phosphate + Orthophosphate (R00762, EC 3.1.3.11). Catalysed by fructose-1,6-bisphosphatase I: fbp (ETAA8_13840).
7. D-Fructose 6-phosphate + D-Glyceraldehyde 3-phosphate <=> D-Erythrose 4-phosphate + D-Xylulose 5-phosphate (R01067, EC 2.2.1.1). Catalysed by transketolase: tkt (ETAA8_20810).
8. D-Erythrose 4-phosphate + Glycerone phosphate => Sedoheptulose 1,7-bisphosphate. Sedoheptulose 1,7-bisphosphate <=> Glycerone phosphate + D-Erythrose 4-phosphate (R01829, EC 4.1.2.13). Catalysed by fructose-bisphosphate aldolase, class II: fda.
9. From the product of step 7: D-Erythrose 4-phosphate + D-Fructose 6-phosphate => Sedoheptulose 7-phosphate + D-Glyceraldehyde 3-phosphate. Sedoheptulose 7-phosphate + D-Glyceraldehyde 3-phosphate <=> D-Erythrose 4-phosphate + D-Fructose 6-phosphate (R08575, EC 2.2.1.2). Catalysed by transaldolase: tal (ETAA8_44730).
10. From the product of step 8: Sedoheptulose 1,7-bisphosphate => Sedoheptulose 7-phosphate. Reaction R01845. No gene is listed for this step.
11. Sedoheptulose 7-phosphate + D-Glyceraldehyde 3-phosphate <=> D-Ribose 5-phosphate + D-Xylulose 5-phosphate (R01641, EC 2.2.1.1). Catalysed by transketolase: tkt.
12. D-Ribose 5-phosphate <=> D-Ribulose 5-phosphate (R01056, EC 5.3.1.6). Catalysed by ribose 5-phosphate isomerase A: rpiA (ETAA8_34730); ribose 5-phosphate isomerase B: ywlF (ETAA8_35210).
13. From the product of step 11: D-Xylulose 5-phosphate => D-Ribulose 5-phosphate. D-Ribulose 5-phosphate <=> D-Xylulose 5-phosphate (R01529, EC 5.1.3.1). Catalysed by ribulose-phosphate 3-epimerase: rpe (ETAA8_13940).
14. D-Ribulose 5-phosphate => D-Ribulose 1,5-bisphosphate. Reaction R01523. No gene is listed for this step.

Further reactions
Pyruvate => Phosphoenolpyruvate. ATP + Pyruvate + Orthophosphate <=> AMP + Phosphoenolpyruvate + Diphosphate (R00206, EC 2.7.9.1). Catalysed by pyruvate, orthophosphate dikinase: ppdK (ETAA8_33320).
Oxaloacetate => Phosphoenolpyruvate. ATP + Oxaloacetate <=> ADP + Phosphoenolpyruvate + CO2 (R00341, EC 4.1.1.49). Catalysed by phosphoenolpyruvate carboxykinase (ATP): pckA (ETAA8_69470).

The pathway described above: Carbon fixation in photosynthetic organisms - Anatilimnocola aggregata
KEGG pathway aagg00710
Class: Metabolism > Energy metabolism

Modules complete in this genome
CAM (Crassulacean acid metabolism), dark (M00168)
